A KEGG organism pathway
Organism: Anaplasma centrale (Prokaryotes > Bacteria > Alphaproteobacteria > Anaplasma)
Projected from a reference pathway through KEGG orthologs, so not all of it need apply to this organism.

Reaction sequence 1 (genes listed for only part of it):
(1) Tetrahydrofolate <=> 5,10-Methylenetetrahydrofolate. 5,10-Methylenetetrahydrofolate + Glycine + H2O <=> Tetrahydrofolate + L-Serine (R00945, EC 2.1.2.1). Catalysed by glycine hydroxymethyltransferase: glyA (ACIS_01111).
(2) 5,10-Methylenetetrahydrofolate <=> 5,10-Methenyltetrahydrofolate. 5,10-Methylenetetrahydrofolate + NADP+ <=> 5,10-Methenyltetrahydrofolate + NADPH (R01220, EC 1.5.1.5). Catalysed by methylenetetrahydrofolate dehydrogenase (NADP+) / methenyltetrahydrofolate cyclohydrolase: folD (ACIS_01098).
(3) 5,10-Methenyltetrahydrofolate <=> 10-Formyltetrahydrofolate. 5,10-Methenyltetrahydrofolate + H2O <=> 10-Formyltetrahydrofolate + H+ (R01655, EC 3.5.4.9). Catalysed by methylenetetrahydrofolate dehydrogenase (NADP+) / methenyltetrahydrofolate cyclohydrolase: folD.
(4) 10-Formyltetrahydrofolate <=> Tetrahydrofolate. Reaction R00943. No gene is listed for this step.

Further reactions:
- L-Methionine => S-Adenosyl-L-methionine. Orthophosphate + Diphosphate + S-Adenosyl-L-methionine <=> ATP + L-Methionine + H2O (R00177, EC 2.5.1.6). Catalysed by S-adenosylmethionine synthetase: metK (ACIS_00113).
- 5,10-Methylenetetrahydrofolate <=> Tetrahydrofolate. 5,10-Methylenetetrahydrofolate + dUMP + NADPH + H+ <=> Tetrahydrofolate + dTMP + NADP+ (R06613, EC 2.1.1.148). Catalysed by thymidylate synthase (FAD): thyX (ACIS_01106).
- Folinic acid => 5,10-Methenyltetrahydrofolate. ATP + Folinic acid + H+ <=> ADP + Orthophosphate + 5,10-Methenyltetrahydrofolate (R02301, EC 6.3.3.2). Catalysed by 5-formyltetrahydrofolate cyclo-ligase: ACIS_00710.
- 5,10-Methenyltetrahydrofolate => Tetrahydrofolate. 5'-Phosphoribosylglycinamide + 5,10-Methenyltetrahydrofolate + H2O <=> 5'-Phosphoribosyl-N-formylglycinamide + Tetrahydrofolate (R04326, EC 2.1.2.2). Catalysed by phosphoribosylglycinamide formyltransferase 1: purN (ACIS_00384).
- 10-Formyltetrahydrofolate <=> Tetrahydrofolate. 10-Formyltetrahydrofolate + 5'-Phosphoribosylglycinamide <=> Tetrahydrofolate + 5'-Phosphoribosyl-N-formylglycinamide (R04325, EC 2.1.2.2). Catalysed by phosphoribosylglycinamide formyltransferase 1: purN.
- 10-Formyltetrahydrofolate <=> Tetrahydrofolate. 10-Formyltetrahydrofolate + 1-(5'-Phosphoribosyl)-5-amino-4-imidazolecarboxamide <=> Tetrahydrofolate + 1-(5'-Phosphoribosyl)-5-formamido-4-imidazolecarboxamide (R04560, EC 2.1.2.3). Catalysed by phosphoribosylaminoimidazolecarboxamide formyltransferase / IMP cyclohydrolase: purH (ACIS_00265).

Other genes on the map:
- lpdA (ACIS_00543): dihydrolipoamide dehydrogenase [K00382; EC 1.8.1.4]
- pdhD (ACIS_01074): dihydrolipoamide dehydrogenase [K00382; EC 1.8.1.4]

This pathway is One carbon pool by folate - Anaplasma centrale.
KEGG pathway acn00670
Class: Metabolism > Metabolism of cofactors and vitamins
